# Predicted complex FZR1-USP37
Organism: Homo sapiens
Complex Portal accession: CPX-19877

Components:
- USP37 (Ubiquitin carboxyl-terminal hydrolase 37, UniProt Q86T82)
- FZR1 (Fizzy-related protein homolog, UniProt Q9UM11)

hu.MAP: huMAP3_00732.1
Evidence: machine learning method evidence used in automatic assertion (ECO:0008004)